Organism: Musa acuminata
Source: MapMan bin assignment (PLAZA 5.0)

Genes assigned to this bin (2):
- Ma01_g17000
- Ma07_g17880

MapMan bin: Protein biosynthesis > ribosome biogenesis > large ribosomal subunit (LSU) > LSU processome > pre-60S ribosomal subunit nuclear assembly > regulatory GTPase (NOG1)
Identifier: 17.1.2.2.1.14
Parent bin: Protein biosynthesis > ribosome biogenesis > large ribosomal subunit (LSU) > LSU processome > pre-60S ribosomal subunit nuclear assembly
